Pyruvate oxidation in Heliorestis convoluta HH

Genome GCF_009649955.1 (Clostridia); 5 of 10 orthologous groups present.

- PorA, Pyruvate:ferredoxin oxidoreductase or related 2-oxoacid:ferredoxin oxidoreductase, alpha subunit (COG0674; EC 1.2.7.1): FTV88_RS01480 (WP_153724069.1, 381 aa), FTV88_RS11690 (WP_153725782.1, 361 aa), FTV88_RS14680 (WP_153726292.1, 364 aa)
  2 oxidized [2Fe-2S]-[ferredoxin] + pyruvate + CoA = 2 reduced [2Fe-2S]-[ferredoxin] + acetyl-CoA + CO2 + H(+)
- PorB, Pyruvate:ferredoxin oxidoreductase or related 2-oxoacid:ferredoxin oxidoreductase, beta subunit (COG1013; EC 1.2.7.1): FTV88_RS01475 (WP_153724068.1, 273 aa), FTV88_RS11695 (WP_153725783.1, 253 aa), FTV88_RS14685 (WP_153726293.1, 249 aa)
  2 oxidized [2Fe-2S]-[ferredoxin] + pyruvate + CoA = 2 reduced [2Fe-2S]-[ferredoxin] + acetyl-CoA + CO2 + H(+)
- PorG, Pyruvate:ferredoxin oxidoreductase or related 2-oxoacid:ferredoxin oxidoreductase, gamma subunit (COG1014; EC 1.2.7.1): FTV88_RS01470 (WP_153724067.1, 183 aa), FTV88_RS11050 (WP_153725675.1, 194 aa), FTV88_RS11700 (WP_153725784.1, 212 aa), FTV88_RS14690 (WP_153726294.1, 184 aa), FTV88_RS15415 (WP_153726426.1, 201 aa)
  2 oxidized [2Fe-2S]-[ferredoxin] + pyruvate + CoA = 2 reduced [2Fe-2S]-[ferredoxin] + acetyl-CoA + CO2 + H(+)
- PorD, Pyruvate:ferredoxin oxidoreductase or related 2-oxoacid:ferredoxin oxidoreductase, delta subunit (COG1144; EC 1.2.7.1): FTV88_RS01460 (WP_153724065.1, 500 aa)
  2 oxidized [2Fe-2S]-[ferredoxin] + pyruvate + CoA = 2 reduced [2Fe-2S]-[ferredoxin] + acetyl-CoA + CO2 + H(+)
- PflD, Pyruvate-formate lyase (COG1882; EC 2.3.1.54): FTV88_RS00935 (WP_153723969.1, 743 aa)
  formate + acetyl-CoA = pyruvate + CoA
Not found in this genome: AcoB (COG0022), AceF (COG0508), AcoA (COG1071), AceE (COG2609), PDC1 (COG3961)
